Pathways in cancer - Trichosurus vulpecula (common brushtail) (part 1 of 2)
KEGG pathway tvp05200
Organism: Trichosurus vulpecula (common brushtail) (Eukaryotes > Animals > Mammals > other Metatheria)
Genes are placed on KEGG's reference pathway by orthology. The organism may not use every step.
Class: Human Diseases > Cancer: overview

Interactions and regulation (reference wiring, genes placed by orthology)
Testosterone activates AR.
Dihydrotestosterone activates AR.
The complex of AR + HSP90AA1/HSP90AB1 activates AR.
Progesterone/Flutamide/Estradiol-17beta activates AR.
Cholesterol binds SHH.
SHH inhibits PTCH1.
PTCH1 inhibits SMO.
SMO activates SUFU.
SUFU has lost its interaction with GLI1/GLI2/GLI3.
GLI1/GLI2/GLI3 induces expression of BMP2/BMP4/118829548 [BMP2], GLI1, WNT1 group (WNT1, WNT2, WNT2B, WNT4, WNT5A, WNT5B, WNT6, WNT7A, WNT7B, WNT9A, WNT9B, WNT10A, WNT10B, WNT11, WNT16), HHIP and PTCH1/PTCH2.
JAG1/JAG2 activates NOTCH1 group (NOTCH1, NOTCH2, NOTCH3, NOTCH4).
NOTCH1 group induces expression of ERBB2, HES4/HES1, HEYL/HEY2/HEY1 and FLT4.
DLL4/DLL3/DLL1 activates NOTCH1 group.
Fumarate inhibits EGLN3 group (EGLN3, EGLN2, EGLN1, 118839143 [EGLN]).
EGLN3 group has lost its interaction with HIF1A/EPAS1.
HIF1A/EPAS1 induces expression of SLC2A1, VEGFA group (VEGFA, VEGFB, PGF, VEGFD, VEGFC), PDGFB, TGFB1/TGFB2/TGFB3 and TGFA.
HIF1A/EPAS1 binds ARNT/ARNT2 and CREBBP/EP300.
The complex of ELOC + VHL + CUL2 + RBX1 has lost its interaction with HIF1A/EPAS1.
Acrolein inhibits KEAP1.
KEAP1 inhibits NFE2L2.
NFE2L2 induces expression of HMOX1, NQO1 and TXNRD3/TXNRD1/TXNRD2.
4-Hydroxynonenal inhibits KEAP1.
Superoxide inhibits KEAP1.
Hydrogen peroxide inhibits KEAP1.
Hydroperoxyl radical inhibits KEAP1.
Hydroxyl radical inhibits KEAP1.
CASP9 activates CASP3/CASP7/118853360 [CASP3].
FASLG activates FAS.
FAS activates FADD.
FADD activates CASP8.
CASP8 activates BID.
TGFB1/TGFB2/TGFB3 activates the complex of TGFBR1 + TGFBR2.
The complex of TGFBR1 + TGFBR2 has lost its interaction with SMAD2/SMAD3.
SMAD2/SMAD3 binds SMAD4/118831683 [SMAD4].
CASP3/118853360 [CASP3] activates DCC.
DCC has lost its interaction with the complex of CASP9 + APPL1.
The complex of CASP9 + APPL1 has lost its interaction with CASP3/118853360 [CASP3].
KIF7 binds SUFU.
Nitric oxide inhibits KEAP1.
BCL2L1 inhibits BAX and BAK1.
BAD inhibits BCL2.
BCL2 inhibits BAX.
BBC3 inhibits BCL2.
BCL2L11 inhibits BCL2.
MECOM activates HDAC1/HDAC2/118843347 [HDAC1_2].
WNT1 group activates the complex of FZD7 group (FZD7, FZD1, FZD2, FZD3, FZD4, FZD5, FZD8, FZD6, FZD10, FZD9) + LRP6/LRP5.
The complex of FZD7 group + LRP6/LRP5 activates DVL1/DVL3/DVL2.
DVL1/DVL3/DVL2 inhibits GSK3B.
GSK3B has lost its interaction with CTNNB1.
CTNNB1 activates TCF7 group (TCF7, TCF7L1, TCF7L2, LEF1).
TCF7 group induces expression of MYC and CCND1.
F2 activates F2R group (F2R, F2RL3, LPAR1, LPAR2, LPAR3, LPAR4, LPAR5, LPAR6, AGTR1, 118846917 [LPAR1], 118837782 [LPAR6]) and CXCR4.
AGT activates F2R group and CXCR4.
FRAT2 binds DVL1/DVL3/DVL2.
RUNX1/MECOM activates HDAC1/HDAC2/118843347 [HDAC1_2].
Prostaglandin E2 activates PTGER1 group (PTGER1, PTGER2, PTGER3, PTGER4).
CXCL12 activates CXCR4.
1-Acyl-sn-glycerol 3-phosphate activates F2R group and CXCR4.
MDM2 inhibits TP53.
TP53 has lost its interaction with CDKN1A, GADD45G/GADD45B/GADD45A, BAK1, POLK, BAX and DDB2.
CDKN1A inhibits the complex of CCND1/CCND2/CCND3 + CDK6.
The complex of CCND1/CCND2/CCND3 + CDK6 phosphorylates RB1.
RB1 dissociates from E2F1/E2F2/E2F3.
COL4A2 group (COL4A2, COL4A1, COL4A3, COL4A4, LAMA1, LAMA2, LAMA3, LAMA5, LAMA4, LAMB1, LAMB2, LAMB3, LAMB4, LAMC1, LAMC2, LAMC3, FN1, 118832225 [LAMB2]) activates the complex of ITGB1 + ITGA2 group (ITGA2, ITGA2B, ITGA3, ITGA6, ITGAV).
The complex of ITGB1 + ITGA2 group activates PTK2.
PTK2 activates PIK3CD group (PIK3CD, PIK3CB, PIK3CA, PIK3R2, PIK3R1, 118848204 [PIK3R1_2_3]).
PIK3CD group activates Phosphatidylinositol-3,4,5-trisphosphate.
Phosphatidylinositol-3,4,5-trisphosphate activates AKT2/AKT1/AKT3.
AKT2/AKT1/AKT3 inhibits GSK3B, CASP9, BAD, FOXO1, CDKN1B and CDKN1A by phosphorylation.
AKT2/AKT1/AKT3 activates CHUK/IKBKB/IKBKG, MTOR and MDM2 by phosphorylation.
CHUK/IKBKB/IKBKG phosphorylates NFKBIA.
NFKBIA dissociates from NFKB1/NFKB2/RELA.
NFKB1/NFKB2/RELA induces expression of PTGS2, NOS2, BCL2, XIAP/BIRC7, BCL2L1, TRAF1 group (TRAF1, TRAF2, TRAF3, TRAF4, TRAF5, TRAF6) and CCND1.
MTOR activates RPS6KB1/RPS6KB2/118833525 [RPS6KB] by phosphorylation.
BAD inhibits BCL2L1.
F2 activates BDKRB1/BDKRB2/EDNRA.
BDKRB1/BDKRB2/EDNRA activates GNAQ/GNA11.
GNAQ/GNA11 activates PLCB2 group (PLCB2, PLCB1, PLCB4, PLCB3).
PLCB2 group activates D-myo-Inositol 1,4,5-trisphosphate, Diacylglycerol and Calcium cation.
Calcium cation activates RASGRP1 group (RASGRP1, RASGRP2, RASGRP3, RASGRP4, 118839898 [RASGRP3]).
RASGRP1 group activates HRAS group (HRAS, NRAS, 118830561 [KRAS], 118833361 [KRAS], 118851647 [HRAS]).
HRAS group activates ARAF/BRAF/RAF1, PIK3CD group, RASSF1 and RALGDS.
ARAF/BRAF/RAF1 activates MAP2K1/MAP2K2 by phosphorylation.
MAP2K1/MAP2K2 activates MAPK3/MAPK1 by phosphorylation.
MAPK3/MAPK1 activates JUN, FOS, MYC, ETS1 and RPS6KA5 by phosphorylation.
MYC induces expression of VEGFA group, 118853673 [IL8], MMP2/118837500 [MMP1] and CCND1.
FOS induces expression of VEGFA group, 118853673 [IL8], MMP2/118837500 [MMP1] and CCND1.
JUN induces expression of VEGFA group, 118853673 [IL8], MMP2/118837500 [MMP1] and CCND1.
RPS6KA5 induces expression of MYC.
ETS1 induces expression of VEGFA group, MMP2/118837500 [MMP1], 118853673 [IL8] and CCND1.
RASSF1 has lost its interaction with STK4 and CCND1.
RALGDS activates RALA/RALB/118833551 [RALA] and RAC1 group (RAC1, RAC2, RAC3, 118857595 [RAC1]).
RAC1 group acts indirectly on MAPK8/MAPK9/MAPK10.
RALA/RALB/118833551 [RALA] activates RALBP1 and PLD1/PLD2.
PLD1/PLD2 activates Phosphatidate.
RALBP1 inhibits RAC1 group.
Diacylglycerol activates PRKCA/PRKCB/PRKCG and RASGRP1 group.
KNG1 activates BDKRB1/BDKRB2/EDNRA.
EDN1 activates BDKRB1/BDKRB2/EDNRA.
BCR/ABL1 activates STAT5A/118845877 [STAT5B] and GRB2.
BCR/ABL1 activates the complex of CRKL/CRK + CBL by phosphorylation.
The complex of CRKL/CRK + CBL activates PIK3CD group.
STAT5A/118845877 [STAT5B] induces expression of BCL2L1 and PIM1/PIM2.
GRB2 activates SOS2/SOS1.
SOS2/SOS1 activates HRAS group.
PTEN/118828729 [PTEN] has lost its interaction with Phosphatidylinositol-3,4,5-trisphosphate.
NKX3-1 has lost its interaction with AKT2/AKT1/AKT3.
TERT/118838406 [TERT] activates DNA.
The complex of MYC + MAX/118837413 [MAX] inhibits ZBTB17.
The complex of MYC + MAX/118837413 [MAX] induces expression of CKS1B/CKS2.
ZBTB17 induces expression of 118830620 [CDKN2B].
118830620 [CDKN2B] inhibits the complex of CCND1/CCND2/CCND3 + CDK6.
CKS1B/CKS2 activates the complex of SKP2 + SKP1/CUL1/RBX1.
The complex of SKP2 + SKP1/CUL1/RBX1 inhibits CDKN1B.
CDKN1B inhibits the complex of CDK2 + CCNE2/CCNE1.
The complex of CDK2 + CCNE2/CCNE1 phosphorylates RB1.
AGT activates BDKRB1/BDKRB2/EDNRA.
IL2 group (IL2, IL4, IL5, IL6, IL7, IL12A, IL12B, IL15, IL23A, EPO, 118841971 [IL13], 118841972 [IL13], 118831614 [IFNA], 118831665 [IFNA], 118831668 [IFNA], 118831684 [IFNA], 118833434 [IFNA], 118833537 [IFNA], 118833550 [IFNA], 118833552 [IFNA], 118833554 [IFNA], 118833559 [IFNA], 118833564 [IFNA], 118833565 [IFNA], 118833567 [IFNA], 118833589 [IFNA], 118833624 [IFNA], 118840427 [IFNA], 118840434 [IFNA], 118840441 [IFNA], 118849748 [IFNG], 118849785 [IFNG], 118851250 [IFNG]) activates IL2RA group (IL2RA, IL2RB, IL4R, CSF2RB, IL5RA, IL6R, IL6ST, IL7R, IL12RB1, IL12RB2, IL13RA1, IL15RA, IL23R, EPOR, IFNAR1, IFNAR2, IFNGR1, IFNGR2).
IL2RA group activates JAK1/JAK2/JAK3.
JAK1/JAK2/JAK3 activates STAT3, STAT1, STAT5A/118845877 [STAT5B] and STAT2/STAT4/STAT6 by phosphorylation.
STAT3 induces expression of VEGFA group.
STAT1 induces expression of VEGFA group.
TGFA activates EGFR.
EGFR activates PIK3CD group, JAK1/JAK2/JAK3 and PLCG1/PLCG2.
PLCG1/PLCG2 activates Diacylglycerol and Calcium cation.
PRKCA/PRKCB/PRKCG activates ARAF/BRAF/RAF1 and ELK1.
PRKCA/PRKCB/PRKCG acts indirectly on HRAS group.
Calcium cation activates PRKCA/PRKCB/PRKCG and CALM1 group (CALM1, CALML4, CALML6, CALM3, CALM2, 118831351 [CALM], 118834006 [CALM], 118840414 [CALM], 118843074 [CALM], 118850235 [CALM], 118850478 [CALM]).
CALM1 group activates CAMK2G group (CAMK2G, CAMK2B, CAMK2A, CAMK2D).
CAMK2G group indirectly activates HRAS group.
PDGFA/PDGFB activates PDGFRA/PDGFRB.
PDGFRA/PDGFRB activates PLCG1/PLCG2, GRB2 and PIK3CD group.
IGF1/IGF2 activates IGF1R.
IGF1R activates PLCG1/PLCG2, GRB2 and PIK3CD group.
KITLG activates KIT.
KIT activates PIK3CD group and GRB2.
FLT3LG activates FLT3.
FLT3 activates PIK3CD group and GRB2.
EGF activates EGFR.
ERBB2 activates PIK3CD group and JAK1/JAK2/JAK3.
ALK activates JAK1/JAK2/JAK3 and PIK3CD group.
ALK indirectly activates HRAS group.
RASSF5 binds RASSF1.
HGF activates MET.
MET activates GRB2.
FGF1 group (FGF1, FGF2, FGF7, FGF8, FGF16, FGF22, FGF10, FGF9, FGF18, FGF17, FGF6, FGF4, FGF5, FGF20, FGF3, FGF19, FGF21, FGF23) activates FGFR1 group (FGFR1, FGFR2, FGFR3, FGFR4).
FGFR1 group activates GRB2.
NTRK1/TPR/TFG acts indirectly on HRAS group.
RET/CCDC6/NCOA4 acts indirectly on HRAS group.
RASSF1 has lost its interaction with HRAS group.
118829639 [DAPK] has lost its interaction with MAPK3/MAPK1.
PPARG binds RXRA/RXRB/RXRG.
Estradiol-17beta binds the complex of NCOA1/NCOA3 + FOS/JUN/SP1 + ESR1/ESR2.
The complex of NCOA1/NCOA3 + FOS/JUN/SP1 + ESR1/ESR2 induces expression of CCND1, MYC and PPARD.
ZBTB16/RARA induces expression of JUP and CCNA2/118847381 [CCNA].
JUP induces expression of PPARD, MYC and CCND1.
JUP binds TCF7 group.
PML/RARA inhibits SPI1.
PML/RARA induces expression of JUP and CCNA2/118847381 [CCNA].
SPI1 has lost its interaction with CSF3R, IL3RA/118837246 [CSF2RA] and CSF1R.
RUNX1/RUNX1T1 inhibits SPI1 and CEBPA.
RUNX1/RUNX1T1 induces expression of JUP.
RUNX1/RUNX1T1 has lost its interaction with CSF1R.
CEBPA has lost its interaction with CSF3R, IL6, E2F1/E2F2/E2F3 and MYC.
RUNX1 has lost its interaction with CSF1R.
ALK activates PLCG1/PLCG2.
Retinoate/9-cis-Retinoic acid has lost its interaction with the complex of RARB + RXRA/RXRB/RXRG.
Estradiol-17beta binds ESR1/ESR2.

Genes
WNT2 (118851717): wingless-type MMTV integration site family, member 2 [K00182]
WNT2B (118856739): wingless-type MMTV integration site family, member 2 [K00182]
NQO1 (118843075): NAD(P)H dehydrogenase (quinone) [K00355; EC 1.6.5.2]
WNT4 (118835426): wingless-type MMTV integration site family, member 4 [K00408]
WNT5A (118831581): wingless-type MMTV integration site family, member 5 [K00444]
WNT5B (118852083): wingless-type MMTV integration site family, member 5 [K00444]
WNT6 (118845462): wingless-type MMTV integration site family, member 6 [K00445]
HMOX1 (118851861): heme oxygenase 1 [K00510; EC 1.14.14.18]
WNT7A (118831618): wingless-type MMTV integration site family, member 7 [K00572]
WNT7B (118849996): wingless-type MMTV integration site family, member 7 [K00572]
PIK3CD (118835812): phosphatidylinositol-4,5-bisphosphate 3-kinase catalytic subunit alpha/beta/delta [K00922; EC 2.7.1.153]
PIK3CB (118838362): phosphatidylinositol-4,5-bisphosphate 3-kinase catalytic subunit alpha/beta/delta [K00922; EC 2.7.1.153]
PIK3CA (118845776): phosphatidylinositol-4,5-bisphosphate 3-kinase catalytic subunit alpha/beta/delta [K00922; EC 2.7.1.153]
WNT9A (118830715): wingless-type MMTV integration site family, member 9 [K01064]
WNT9B (118849202): wingless-type MMTV integration site family, member 9 [K01064]
PTEN (118828606): (RefSeq) phosphatidylinositol 3,4,5-trisphosphate 3-phosphatase and dual-specificity protein phosphatase PTEN [K01110; EC 3.1.3.16, 3.1.3.48, 3.1.3.67]
118828729: phosphatidylinositol 3,4,5-trisphosphate 3-phosphatase and dual-specificity protein phosphatase PTEN-like [K01110; EC 3.1.3.16, 3.1.3.48, 3.1.3.67]
PLD1 (118846580): phospholipase D1/2 [K01115; EC 3.1.4.4]
PLD2 (118858333): phospholipase D1/2 [K01115; EC 3.1.4.4]
PLCG1 (118840765): phosphatidylinositol phospholipase C, gamma-1 [K01116; EC 3.1.4.11]
F2 (118853177): coagulation factor II (thrombin) [K01313; EC 3.4.21.5]
WNT10A (118849183): wingless-type MMTV integration site family, member 10 [K01357]
WNT10B (118851886): wingless-type MMTV integration site family, member 10 [K01357]
WNT11 (118839703): wingless-type MMTV integration site family, member 11 [K01384]
118837500: matrix metalloproteinase-1 (interstitial collagenase) [K01388; EC 3.4.24.7]
MMP2 (118845035): matrix metalloproteinase-2 (gelatinase A) [K01398; EC 3.4.24.24]
WNT16 (118852247): wingless-type MMTV integration site family, member 16 [K01558]
FH (118847626): fumarate hydratase, class II [K01679; EC 4.2.1.2]
APAF1 (118852280): apoptotic protease-activating factor [K02084]
APC2 (118827958): (RefSeq) adenomatous polyposis coli protein 2 [K02085]
APC (118833594): (RefSeq) adenomatous polyposis coli protein [K02085]
CDK6 (118850330): cyclin-dependent kinase 6 [K02091; EC 2.7.11.22]
CTNNB1 (118850041): catenin beta 1 [K02105]
AXIN1 (118831051): (RefSeq) axin-1 isoform X1 [K02157]
BAD (118852834): Bcl-2-antagonist of cell death [K02158]
BAX (118838441): apoptosis regulator BAX [K02159]
BCL2 (118851532): (RefSeq) apoptosis regulator Bcl-2 [K02161]
CALM1 (118828114): (RefSeq) LOW QUALITY PROTEIN: calmodulin-1 [K02183]
CALML4 (118828843): (RefSeq) calmodulin-like protein 4 [K02183]
118831351: calmodulin-1-like [K02183]
118834006: calmodulin-1-like [K02183]
CALML6 (118835477): (RefSeq) calmodulin-like protein 6 [K02183]
CALM3 (118840117): (RefSeq) calmodulin-3 [K02183]
118840414: calmodulin-1-like [K02183]
CALM2 (118842940): (RefSeq) calmodulin-2 [K02183]
118843074: neo-calmodulin-like [K02183]
118850235: calmodulin-1-like [K02183]
118850478: calmodulin-A-like [K02183]
CASP3 (118853359): caspase 3 [K02187; EC 3.4.22.56]
118853360: caspase 3 [K02187; EC 3.4.22.56]
CDK2 (118852073): cyclin-dependent kinase 2 [K02206; EC 2.7.11.22]
CKS1B (118846390): cyclin-dependent kinase regulatory subunit CKS1 [K02219]
CKS2 (118856710): cyclin-dependent kinase regulatory subunit CKS1 [K02219]
FZD2 (118845521): frizzled 2 [K02235]
FZD3 (118844306): frizzled 3 [K02329]
DVL1 (118837868): segment polarity protein dishevelled [K02353]
DVL3 (118856598): segment polarity protein dishevelled [K02353]
DVL2 (118858288): segment polarity protein dishevelled [K02353]
FZD4 (118839680): frizzled 4 [K02354]
FADD (118852616): FAS-associated death domain protein [K02373]
FZD5 (118849067): frizzled 5/8 [K02375]
FZD8 (118851959): frizzled 5/8 [K02375]
FZD6 (118834371): frizzled 6 [K02376]
FZD7 (118848414): frizzled 1/7 [K02432]
FZD1 (118851931): frizzled 1/7 [K02432]
NFKB1 (118853637): nuclear factor NF-kappa-B p105 subunit [K02580]
NOTCH1 (118841862): Notch 1 [K02599]
TCF7 (118841366): transcription factor 7 [K02620]
PIK3R2 (118829571): phosphoinositide-3-kinase regulatory subunit alpha/beta/delta [K02649]
118848204: phosphoinositide-3-kinase regulatory subunit alpha/beta/delta [K02649]
PIK3R1 (118852707): phosphoinositide-3-kinase regulatory subunit alpha/beta/delta [K02649]
PRKCA (118849188): classical protein kinase C alpha type [K02677; EC 2.7.11.13]
ETS1 (118837499): C-ets-1 [K02678]
118851647: GTPase HRas [K02833]
HRAS (118853447): GTPase HRas [K02833]
FZD10 (118834477): frizzled 9/10 [K02842]
FZD9 (118857315): frizzled 9/10 [K02842]
LRP6 (118849819): low density lipoprotein receptor-related protein 5/6 [K03068]
LRP5 (118853296): low density lipoprotein receptor-related protein 5/6 [K03068]
GSK3B (118838833): glycogen synthase kinase 3 beta [K03083; EC 2.7.11.26]
SKP1 (118841367): S-phase kinase-associated protein 1 [K03094]
FRAT2 (118827857): frequently rearranged in advanced T-cell lymphomas 2 [K03096]
SOS2 (118841826): son of sevenless [K03099]
SOS1 (118842597): son of sevenless [K03099]
TRAF1 (118844085): TNF receptor-associated factor 1 [K03172]
TRAF2 (118844724): TNF receptor-associated factor 2 [K03173; EC 2.3.2.27]
TRAF3 (118843066): TNF receptor-associated factor 3 [K03174]
TRAF6 (118853553): TNF receptor-associated factor 6 [K03175; EC 2.3.2.27]
NTRK1 (118846231): neurotrophic tyrosine kinase receptor type 1 [K03176; EC 2.7.10.1]
WNT1 (118849719): wingless-type MMTV integration site family, member 1 [K03209]
CUL1 (118850250): cullin 1 [K03347]
POLK (118853292): DNA polymerase kappa [K03511; EC 2.7.7.7]
RBX1 (118852353): E3 ubiquitin-protein ligase RBX1 [K03868; EC 2.3.2.32]
CUL2 (118850553): cullin 2 [K03870]
VHL (118831402): von Hippel-Lindau disease tumor supressor [K03871]
ELOC (118853944): elongin-C [K03872]
SKP2 (118829143): F-box and leucine-rich repeat protein 1 (S-phase kinase-associated protein 2) [K03875]
KNG1 (118845718): kininogen [K03898]
F2R (118855778): coagulation factor II (thrombin) receptor [K03914]
BDKRB1 (118840917): bradykinin receptor B1 [K03915]
BDKRB2 (118844851): bradykinin receptor B2 [K03916]
HSP90AA1 (118841754): (RefSeq) heat shock protein HSP 90-alpha [K04079]
HSP90AB1 (118856587): (RefSeq) heat shock protein HSP 90-beta [K04079]
AGTR1 (118846418): angiotensin II receptor type 1 [K04166]
CXCR4 (118838096): C-X-C chemokine receptor type 4 [K04189]
EDNRA (118853655): endothelin receptor type A [K04197]
F2RL3 (118844416): coagulation factor II (thrombin) receptor-like 3 [K04236]
PTGER1 (118833770): prostaglandin E receptor 1 [K04258]
PTGER2 (118840973): prostaglandin E receptor 2 [K04259]
PTGER3 (118848838): prostaglandin E receptor 3 [K04260]
PTGER4 (118834588): prostaglandin E receptor 4 [K04261]
118837782: lysophosphatidic acid receptor 6 [K04273]
LPAR6 (118839189): lysophosphatidic acid receptor 6 [K04273]
LPAR4 (118832757): lysophosphatidic acid receptor 4 [K04275]
LPAR1 (118831955): lysophosphatidic acid receptor 1 [K04289]
118846917: lysophosphatidic acid receptor 1 [K04289]
LPAR2 (118850161): lysophosphatidic acid receptor 2 [K04291]
LPAR3 (118849148): lysophosphatidic acid receptor 3 [K04294]
118838058: protein kinase A [K04345; EC 2.7.11.11]
PRKACA (118847966): protein kinase A [K04345; EC 2.7.11.11]
PRKACB (118848983): protein kinase A [K04345; EC 2.7.11.11]
GNA12 (118855030): guanine nucleotide-binding protein subunit alpha-12 [K04346]
GNG14 (118834695): guanine nucleotide-binding protein G(I)/G(S)/G(O) subunit gamma-12 [K04347]
GNG12 (118846226): guanine nucleotide-binding protein G(I)/G(S)/G(O) subunit gamma-12 [K04347]
RASGRP1 (118859094): RAS guanyl-releasing protein 1 [K04350]
EGF (118854108): epidermal growth factor [K04357]
FGF7 (118828023): fibroblast growth factor [K04358]
FGF8 (118829379): fibroblast growth factor [K04358]
FGF16 (118832823): fibroblast growth factor [K04358]
FGF22 (118834161): fibroblast growth factor [K04358]
FGF10 (118834380): fibroblast growth factor [K04358]
FGF9 (118839401): fibroblast growth factor [K04358]
FGF18 (118842114): fibroblast growth factor [K04358]
FGF17 (118844459): fibroblast growth factor [K04358]
FGF6 (118852408): fibroblast growth factor [K04358]
FGF4 (118852731): fibroblast growth factor [K04358]
FGF5 (118854524): fibroblast growth factor [K04358]
FGF20 (118854559): fibroblast growth factor [K04358]
FGF3 (118855230): fibroblast growth factor [K04358]
PDGFA (118834675): platelet-derived growth factor subunit A [K04359]
EGFR (118831942): epidermal growth factor receptor [K04361; EC 2.7.10.1]
FGFR1 (118842877): fibroblast growth factor receptor 1 [K04362; EC 2.7.10.1]
PDGFRA (118852904): platelet-derived growth factor receptor alpha [K04363; EC 2.7.10.1]
GRB2 (118847493): growth factor receptor-bound protein 2 [K04364]
BRAF (118851882): B-Raf proto-oncogene serine/threonine-protein kinase [K04365; EC 2.7.11.1]
RAF1 (118831413): RAF proto-oncogene serine/threonine-protein kinase [K04366; EC 2.7.11.1]
MAP2K1 (118829086): mitogen-activated protein kinase kinase 1 [K04368; EC 2.7.12.2]
MAP2K2 (118849940): mitogen-activated protein kinase kinase 2 [K04369; EC 2.7.12.2]
MAPK3 (118830980): mitogen-activated protein kinase 1/3 [K04371; EC 2.7.11.24]
MAPK1 (118847476): mitogen-activated protein kinase 1/3 [K04371; EC 2.7.11.24]
ELK1 (118832551): ETS domain-containing protein Elk-1 [K04375]
MYC (118847548): Myc proto-oncogene protein [K04377]
FOS (118829992): proto-oncogene protein c-fos [K04379]
AXIN2 (118848615): axin 2 [K04385]
TGFBR2 (118850354): TGF-beta receptor type-2 isoform X1 [K04388; EC 2.7.11.30]
FASLG (118848364): tumor necrosis factor ligand superfamily member 6 [K04389]
FAS (118829236): tumor necrosis factor receptor superfamily member 6 isoform X1 [K04390]
RAC1 (118834000): Ras-related C3 botulinum toxin substrate 1 [K04392]
118857595: Ras-related C3 botulinum toxin substrate 1 [K04392]
CASP7 (118859088): caspase 7 [K04397; EC 3.4.22.60]
CASP8 (118848172): caspase 8 [K04398; EC 3.4.22.61]
CASP9 (118838312): (RefSeq) caspase-9 [K04399; EC 3.4.22.62]
GADD45G (118834275): growth arrest and DNA-damage-inducible protein [K04402]
GADD45B (118837581): growth arrest and DNA-damage-inducible protein [K04402]
GADD45A (118849182): growth arrest and DNA-damage-inducible protein [K04402]
STK4 (118844062): serine/threonine kinase 4 [K04411]
CRKL (118849697): C-crk adapter molecule crk [K04438]
CRK (118856613): C-crk adapter molecule crk [K04438]
MAPK8 (118828245): mitogen-activated protein kinase 8/9/10 (c-Jun N-terminal kinase) [K04440; EC 2.7.11.24]
MAPK9 (118844016): mitogen-activated protein kinase 8/9/10 (c-Jun N-terminal kinase) [K04440; EC 2.7.11.24]
MAPK10 (118852741): mitogen-activated protein kinase 8/9/10 (c-Jun N-terminal kinase) [K04440; EC 2.7.11.24]
RPS6KA5 (118828546): ribosomal protein S6 kinase alpha-5 [K04445; EC 2.7.11.1]
JAK2 (118832282): Janus kinase 2 [K04447; EC 2.7.10.2]
JUN (118848940): transcription factor AP-1 [K04448]
TP53 (118856593): tumor protein p53 [K04451]
MAX (118830018): Max protein [K04453]
118837413: Max protein [K04453]
